Organism: Prunus persica. Proteins placed by automatic annotation (unreviewed entries).

Other members. Genes: PRUPE_6G361700 (M5WJ54)

Pathway: dimethylallyl diphosphate biosynthesis (isoprenoid biosynthesis) in Prunus persica.
